Pantothenate/CoA biosynthesis in Varibaculum prostatecancerukia EMRHCC 39

Genome GCF_943169825.2 (Actinomycetota); 6 of 13 orthologous groups present.

- PanE, Ketopantoate reductase (COG1893; EC 1.1.1.169): KO216_RS08085 (WP_215523705.1, 357 aa)
  (R)-pantoate + NADP(+) = 2-dehydropantoate + NADPH + H(+)
- PanC, Pantothenate synthetase (pantoate--beta-alanine ligase, AMP-forming) (COG0414; EC 6.3.2.1): KO216_RS01785 (WP_215522599.1, 283 aa)
  (R)-pantoate + beta-alanine + ATP = (R)-pantothenate + AMP + diphosphate + H(+)
- CoaA, Pantothenate kinase (COG1072; EC 2.7.1.33): KO216_RS02150 (WP_215522678.1, 334 aa), KO216_RS09025 (WP_215523868.1, 221 aa)
  (R)-pantothenate + ATP = (R)-4'-phosphopantothenate + ADP + H(+)
- CoaBC, Phosphopantothenoylcysteine synthetase (COG0452; EC 4.1.1.36;EC 6.3.2.5): KO216_RS04885 (WP_215523166.1, 403 aa)
  N-[(R)-4-phosphopantothenoyl]-L-cysteine + H(+) = (R)-4'-phosphopantetheine + CO2; (R)-4'-phosphopantothenate + L-cysteine + CTP = N-[(R)-4-phosphopantothenoyl]-L-cysteine + CMP + diphosphate + H(+)
- CoaD, Phosphopantetheine adenylyltransferase (COG0669; EC 2.7.7.3): KO216_RS07105 (WP_215523540.1, 174 aa)
  (R)-4'-phosphopantetheine + ATP + H(+) = 3'-dephospho-CoA + diphosphate
- CoaE, Dephospho-CoA kinase (COG0237; EC 2.7.1.24): KO216_RS05315 (WP_215523247.1, 221 aa)
  3'-dephospho-CoA + ATP = ADP + CoA + H(+)
Not found in this genome: PanB (COG0413), PanD (COG0853), GadA (COG0076), aPPS (COG1701), PanK (COG5146), PoK (COG1829), CAB4 (COG1019)
